Organism: Fonticella tunisiensis. Proteins placed by automatic annotation (unreviewed entries).

Sub-pathway: L-cysteine from L-serine
Step 1 of 2: serine O-acetyltransferase (EC 2.3.1.30). Genes: EDD71_1503 (A0A4V3ERE6)
  L-serine + acetyl-CoA = O-acetyl-L-serine + CoA [RHEA:24560]
Step 2 of 2: cysteine synthase (EC 2.5.1.47). Genes: EDD71_1502 (A0A4R7K5Y1)
  O-acetyl-L-serine + hydrogen sulfide = L-cysteine + acetate [RHEA:14829]

Pathway: L-cysteine biosynthesis (amino-acid biosynthesis) in Fonticella tunisiensis.
